# Pyrimidine metabolism - Geobacillus lituanicus
KEGG pathway gli00240
Organism: Geobacillus lituanicus (Prokaryotes > Bacteria > Bacilli > Geobacillus)
Genes are placed on KEGG's reference pathway by orthology. The organism may not use every step.
Class: Metabolism > Nucleotide metabolism

## Pyrimidine ribonucleotide biosynthesis, UMP => UDP/UTP,CDP/CTP (module M00052, complete in this genome)
Step 1: UMP <=> UDP. ATP + UMP <=> ADP + UDP (R00158, EC 2.7.4.22). Catalysed by uridylate kinase: GLN3_16530.
Step 2: UDP <=> UTP. ATP + UDP <=> ADP + UTP (R00156, EC 2.7.4.6). Catalysed by nucleoside-diphosphate kinase: GLN3_03970.
Step 3: UTP => CTP. ATP + UTP + Ammonia <=> ADP + Orthophosphate + CTP (R00571, EC 6.3.4.2). Catalysed by CTP synthase: GLN3_09665. Alternatively: ATP + UTP + L-Glutamine + H2O <=> ADP + Orthophosphate + CTP + L-Glutamate (R00573, EC 6.3.4.2). Catalysed by CTP synthase: GLN3_09665.
Step 4: CTP <=> CDP. ATP + CDP <=> ADP + CTP (R00570, EC 2.7.4.6). Catalysed by nucleoside-diphosphate kinase: GLN3_03970.

## Deoxyribonucleotide biosynthesis, ADP/GDP/CDP/UDP => dATP/dGTP/dCTP/dUTP (module M00053, complete in this genome)
Step 1: ADP => dADP. dADP + Thioredoxin disulfide + H2O <=> Thioredoxin + ADP (R02017, EC 1.17.4.1). Catalysed by ribonucleoside-diphosphate reductase alpha chain: GLN3_14780, GLN3_05010; ribonucleoside-diphosphate reductase beta chain: GLN3_14785.
Step 2: dADP => dATP. ATP + dADP <=> ADP + dATP (R01137, EC 2.7.4.6). Catalysed by nucleoside-diphosphate kinase: GLN3_03970.
Step 3: New starting compound: GDP => dGDP. dGDP + Thioredoxin disulfide + H2O <=> GDP + Thioredoxin (R02019, EC 1.17.4.1). Catalysed by ribonucleoside-diphosphate reductase alpha chain: GLN3_14780, GLN3_05010; ribonucleoside-diphosphate reductase beta chain: GLN3_14785.
Step 4: dGDP => dGTP. ATP + dGDP <=> ADP + dGTP (R01857, EC 2.7.4.6). Catalysed by nucleoside-diphosphate kinase: GLN3_03970.
Step 5: New starting compound: CDP => dCDP. dCDP + Thioredoxin disulfide + H2O <=> Thioredoxin + CDP (R02024, EC 1.17.4.1). Catalysed by ribonucleoside-diphosphate reductase alpha chain: GLN3_14780, GLN3_05010; ribonucleoside-diphosphate reductase beta chain: GLN3_14785.
Step 6: dCDP <=> dCTP. ATP + dCDP <=> ADP + dCTP (R02326, EC 2.7.4.6). Catalysed by nucleoside-diphosphate kinase: GLN3_03970.
Step 7: New starting compound: UDP => dUDP. dUDP + Thioredoxin disulfide + H2O <=> Thioredoxin + UDP (R02018, EC 1.17.4.1). Catalysed by ribonucleoside-diphosphate reductase alpha chain: GLN3_14780, GLN3_05010; ribonucleoside-diphosphate reductase beta chain: GLN3_14785.
Step 8: dUDP <=> dUTP. ATP + dUDP <=> ADP + dUTP (R02331, EC 2.7.4.6). Catalysed by nucleoside-diphosphate kinase: GLN3_03970.

## De novo pyrimidine biosynthesis, glutamine (+ PRPP) => UMP (module M00051, partly present)
Step 1: L-Glutamine => Carbamoyl phosphate. 2 ATP + L-Glutamine + HCO3- + H2O <=> 2 ADP + Orthophosphate + L-Glutamate + Carbamoyl phosphate (R00575, EC 6.3.5.5). Catalysed by carbamoyl-phosphate synthase large subunit: GLN3_14220, GLN3_16060; carbamoyl-phosphate synthase small subunit: GLN3_14215, GLN3_16055.
Step 2: Carbamoyl phosphate => N-Carbamoyl-L-aspartate. Carbamoyl phosphate + L-Aspartate <=> Orthophosphate + N-Carbamoyl-L-aspartate (R01397, EC 2.1.3.2). Catalysed by aspartate carbamoyltransferase catalytic subunit: GLN3_16045.
Step 3: N-Carbamoyl-L-aspartate <=> (S)-Dihydroorotate. (S)-Dihydroorotate + H2O <=> N-Carbamoyl-L-aspartate (R01993, EC 3.5.2.3). Catalysed by dihydroorotase: GLN3_16050.
Step 4: (S)-Dihydroorotate <=> Orotate. (S)-Dihydroorotate + NAD+ <=> Orotate + H+ + NADH (R01869, EC 1.3.1.14). Catalysed by dihydroorotate dehydrogenase electron transfer subunit: GLN3_16065; dihydroorotate dehydrogenase (NAD+) catalytic subunit: GLN3_16070.
Step 5: Orotate + 5-Phospho-alpha-D-ribose 1-diphosphate <=> Orotidine 5'-phosphate. Orotidine 5'-phosphate + Diphosphate <=> Orotate + 5-Phospho-alpha-D-ribose 1-diphosphate (R01870, EC 2.4.2.10). Catalysed by orotate phosphoribosyltransferase: GLN3_16080.
Step 6: Orotidine 5'-phosphate => UMP. Orotidine 5'-phosphate <=> UMP + CO2 (R00965, EC 4.1.1.23). Catalysed by orotidine-5'-phosphate decarboxylase: GLN3_16075.

## Pyrimidine deoxyribonucleotide biosynthesis, UDP => dTTP (module M00938, partly present)
Step 1: UDP => dUDP. Reaction R02018 (GLN3_14780, GLN3_05010, GLN3_14785), as in step 7 of module M00053.
Step 2: dUDP <=> dUTP. Reaction R02331 (GLN3_03970), as in step 8 of module M00053.
Step 3: dUTP => dUMP. Reaction R02100. No gene is listed for this step.
Step 4: dUMP => dTMP. dUMP + 5,10-Methylenetetrahydrofolate <=> Dihydrofolate + dTMP (R02101, EC 2.1.1.45). Catalysed by thymidylate synthase: GLN3_02185.
Step 5: dTMP => dTDP. ATP + dTMP <=> ADP + dTDP (R02094, EC 2.7.4.9). Catalysed by dTMP kinase: GLN3_10350.
Step 6: dTDP <=> dTTP. ATP + dTDP <=> ADP + dTTP (R02093, EC 2.7.4.6). Catalysed by nucleoside-diphosphate kinase: GLN3_03970.

## Further reactions
- Uracil => UMP. UMP + Diphosphate <=> Uracil + 5-Phospho-alpha-D-ribose 1-diphosphate (R00966, EC 2.4.2.9). Catalysed by uracil phosphoribosyltransferase: GLN3_09560; pyrimidine operon attenuation protein / uracil phosphoribosyltransferase: GLN3_16035.
- UMP => Uridine. UMP + H2O <=> Uridine + Orthophosphate (R00963, EC 3.1.3.5). Catalysed by 5'-nucleotidase: GLN3_07680.
- Uridine => UMP. ATP + Uridine <=> ADP + UMP (R00964, EC 2.7.1.48). Catalysed by uridine kinase: GLN3_05615.
- Uracil <=> Pseudouridine 5'-phosphate. Uracil + D-Ribose 5-phosphate <=> Pseudouridine 5'-phosphate + H2O (R01055, EC 4.2.1.70). Catalysed by pseudouridylate synthase: GLN3_00165.
- Uridine => UMP. UTP + Uridine <=> UDP + UMP (R00967). Catalysed by uridine kinase: GLN3_05615.
- Uridine => UMP. GTP + Uridine <=> GDP + UMP (R00968, EC 2.7.1.48). Catalysed by uridine kinase: GLN3_05615.
- Uridine => UMP. ITP + Uridine <=> IDP + UMP (R00970). Catalysed by uridine kinase: GLN3_05615.
- Uridine <=> Uracil. Uridine + Orthophosphate <=> Uracil + alpha-D-Ribose 1-phosphate (R01876, EC 2.4.2.2). Catalysed by pyrimidine-nucleoside phosphorylase: deoA (GLN3_04470).
- Uridine => UMP. dGTP + Uridine <=> dGDP + UMP (R01880). Catalysed by uridine kinase: GLN3_05615.
- Uridine => UMP. dTTP + Uridine <=> dTDP + UMP (R02097). Catalysed by uridine kinase: GLN3_05615.
- Uridine => UMP. dCTP + Uridine <=> dCDP + UMP (R02327). Catalysed by uridine kinase: GLN3_05615.
- Uridine => UMP. dUTP + Uridine <=> dUDP + UMP (R02332). Catalysed by uridine kinase: GLN3_05615.
- dUMP => dUDP. ATP + dUMP <=> ADP + dUDP (R02098, EC 2.7.4.9). Catalysed by dTMP kinase: GLN3_10350.
- dUMP => Deoxyuridine. dUMP + H2O <=> Deoxyuridine + Orthophosphate (R02102, EC 3.1.3.5). Catalysed by 5'-nucleotidase: GLN3_07680.
- Deoxyuridine => dUMP. ATP + Deoxyuridine <=> ADP + dUMP (R02099, EC 2.7.1.21). Catalysed by thymidine kinase: GLN3_09620.
- Deoxyuridine <=> Uracil. Deoxyuridine + Orthophosphate <=> Uracil + 2-Deoxy-D-ribose 1-phosphate (R02484, EC 2.4.2.2). Catalysed by pyrimidine-nucleoside phosphorylase: deoA.
- dTMP => Thymidine. dTMP + H2O <=> Thymidine + Orthophosphate (R01569, EC 3.1.3.5). Catalysed by 5'-nucleotidase: GLN3_07680.
- Thymidine => dTMP. ATP + Thymidine <=> ADP + dTMP (R01567, EC 2.7.1.21). Catalysed by thymidine kinase: GLN3_09620.
- Thymidine <=> Thymine + 2-Deoxy-D-ribose 1-phosphate. Thymidine + Orthophosphate <=> Thymine + 2-Deoxy-D-ribose 1-phosphate (R01570, EC 2.4.2.2). Catalysed by pyrimidine-nucleoside phosphorylase: deoA.
- dTTP => dTMP. dTTP + H2O <=> dTMP + Diphosphate (R11323, EC 3.6.1.-). Catalysed by nucleoside triphosphate pyrophosphatase: GLN3_05950.
- UTP => UMP. UTP + H2O <=> UMP + Diphosphate (R00662, EC 3.6.1.-). Catalysed by nucleoside triphosphate pyrophosphatase: GLN3_05950.
- CTP => CMP. CTP + H2O <=> CMP + Diphosphate (R00515, EC 3.6.1.-). Catalysed by nucleoside triphosphate pyrophosphatase: GLN3_05950.
- Cytosine <=> Cytidine. Cytidine + Orthophosphate <=> Cytosine + alpha-D-Ribose 1-phosphate (R02296, EC 2.4.2.2). Catalysed by pyrimidine-nucleoside phosphorylase: deoA.
- Cytidine => CMP. ATP + Cytidine <=> ADP + CMP (R00513, EC 2.7.1.48). Catalysed by uridine kinase: GLN3_05615.
- CMP => Cytidine. CMP + H2O <=> Cytidine + Orthophosphate (R00511, EC 3.1.3.5). Catalysed by 5'-nucleotidase: GLN3_07680.
- Cytidine => CMP. UTP + Cytidine <=> UDP + CMP (R00516). Catalysed by uridine kinase: GLN3_05615.
- CMP <=> CDP. ATP + CMP <=> ADP + CDP (R00512, EC 2.7.4.25). Catalysed by CMP/dCMP kinase: GLN3_04060.
- dCMP => dUMP. dCMP + H2O <=> dUMP + Ammonia (R01663, EC 3.5.4.12). Catalysed by dCMP deaminase: GLN3_05480.
- dCMP => Deoxycytidine. dCMP + H2O <=> Deoxycytidine + Orthophosphate (R01664, EC 3.1.3.5). Catalysed by 5'-nucleotidase: GLN3_07680.
- dCMP <=> dCDP. ATP + dCMP <=> ADP + dCDP (R01665, EC 2.7.4.25). Catalysed by CMP/dCMP kinase: GLN3_04060.
- 2'-Deoxy-5-hydroxymethylcytidine-5'-diphosphate => 2'-Deoxy-5-hydroxymethylcytidine-5'-triphosphate. 2'-Deoxy-5-hydroxymethylcytidine-5'-diphosphate + ATP <=> 2'-Deoxy-5-hydroxymethylcytidine-5'-triphosphate + ADP (R00139, EC 2.7.4.6). Catalysed by nucleoside-diphosphate kinase: GLN3_03970.
- Deoxycytidine => Deoxyuridine. Deoxycytidine + H2O <=> Deoxyuridine + Ammonia (R02485, EC 3.5.4.5). Catalysed by cytidine deaminase: GLN3_05345.
- Cytidine => CMP. GTP + Cytidine <=> GDP + CMP (R00517, EC 2.7.1.48). Catalysed by uridine kinase: GLN3_05615.
- Cytidine => CMP. dATP + Cytidine <=> dADP + CMP (R01548). Catalysed by uridine kinase: GLN3_05615.
- Cytidine => Uridine. Cytidine + H2O <=> Uridine + Ammonia (R01878, EC 3.5.4.5). Catalysed by cytidine deaminase: GLN3_05345.
- Cytidine => CMP. dGTP + Cytidine <=> dGDP + CMP (R02091). Catalysed by uridine kinase: GLN3_05615.
- Cytidine => CMP. dCTP + Cytidine <=> dCDP + CMP (R02371). Catalysed by uridine kinase: GLN3_05615.
- Cytidine => CMP. dUTP + Cytidine <=> dUDP + CMP (R02372). Catalysed by uridine kinase: GLN3_05615.
- 2',3'-Cyclic UMP => 3'-UMP. 2',3'-Cyclic UMP + H2O <=> 3'-UMP (R03538, EC 3.1.4.16). Catalysed by 2',3'-cyclic-nucleotide 2'-phosphodiesterase / 3'-nucleotidase: GLN3_07195; 2',3'-cyclic-nucleotide 2'-phosphodiesterase: GLN3_16770.
- 3'-UMP => Uridine. 3'-UMP + H2O <=> Uridine + Orthophosphate (R01877, EC 3.1.3.6). Catalysed by 2',3'-cyclic-nucleotide 2'-phosphodiesterase / 3'-nucleotidase: GLN3_07195.
- 2',3'-Cyclic CMP => 3'-CMP. 2',3'-Cyclic CMP + H2O <=> 3'-CMP (R03929, EC 3.1.4.16). Catalysed by 2',3'-cyclic-nucleotide 2'-phosphodiesterase / 3'-nucleotidase: GLN3_07195; 2',3'-cyclic-nucleotide 2'-phosphodiesterase: GLN3_16770.
- 3'-CMP => Cytidine. 3'-CMP + H2O <=> Cytidine + Orthophosphate (R02370, EC 3.1.3.6). Catalysed by 2',3'-cyclic-nucleotide 2'-phosphodiesterase / 3'-nucleotidase: GLN3_07195.

## Modules complete in this genome
- Pyrimidine ribonucleotide biosynthesis, UMP => UDP/UTP,CDP/CTP (M00052)
- Deoxyribonucleotide biosynthesis, ADP/GDP/CDP/UDP => dATP/dGTP/dCTP/dUTP (M00053)
